NAD(+) biosynthesis in Stieleria maiorica

Class: Cofactor biosynthesis. Proteins placed by automatic annotation (unreviewed entries).

Sub-pathway: iminoaspartate from L-aspartate (oxidase route)
Step 1 of 1: L-aspartate oxidase (EC 1.4.3.16). Genes: nadB (Mal15_30530, A0A5B9MH88)
  L-aspartate + O2 = iminosuccinate + H2O2 [RHEA:25876]

Sub-pathway: nicotinate D-ribonucleotide from nicotinate
Step 1 of 1: nicotinate phosphoribosyltransferase (EC 6.3.4.21). Genes: pncB2 (Mal15_32250, A0A5B9MHV8)
  5-phospho-alpha-D-ribose 1-diphosphate + nicotinate + ATP + H2O = nicotinate beta-D-ribonucleotide + ADP + phosphate + diphosphate [RHEA:36163]

Sub-pathway: deamido-NAD(+) from nicotinate D-ribonucleotide
Step 1 of 1: nicotinate-nucleotide adenylyltransferase (EC 2.7.7.18). Genes: nadD (Mal15_65840, A0A5B9MMD7)
  nicotinate beta-D-ribonucleotide + ATP + H(+) = deamido-NAD(+) + diphosphate [RHEA:22860]

Sub-pathway: NAD(+) from deamido-NAD(+) (L-Gln route)
Step 1 of 1: NAD(+) synthase (glutamine-hydrolyzing) (EC 6.3.5.1). Genes: nadE (Mal15_45930, A0A5B9MGW1)
  deamido-NAD(+) + L-glutamine + ATP + H2O = L-glutamate + AMP + diphosphate + NAD(+) + H(+) [RHEA:24384]

Sub-pathway: quinolinate from iminoaspartate
Step 1 of 1: quinolinate synthase (EC 2.5.1.72). Genes: nadA (Mal15_39100, A0A5B9MG67)
  iminosuccinate + dihydroxyacetone phosphate = quinolinate + phosphate + 2 H2O + H(+) [RHEA:25888]

Not placed at a step:
Other members. Genes: nadC (Mal15_10420, A0A5B9M7A2)
